Organism: Halorubrum saccharovorum DSM 1137. Proteins placed by automatic annotation (unreviewed entries).

Sub-pathway: 2-amino-4-hydroxy-6-hydroxymethyl-7,8-dihydropteridine diphosphate from 7,8-dihydroneopterin triphosphate
Step 3 of 4: dihydroneopterin aldolase (EC 4.1.2.25). Genes: mptD (C471_08360, M0DZD7)
  7,8-dihydroneopterin = 6-hydroxymethyl-7,8-dihydropterin + glycolaldehyde [RHEA:10540]
Step 4 of 4: 2-amino-4-hydroxy-6-hydroxymethyldihydropteridine diphosphokinase (EC 2.7.6.3). Genes: mptE (C471_00595, M0EAZ0)
  6-hydroxymethyl-7,8-dihydropterin + ATP = (7,8-dihydropterin-6-yl)methyl diphosphate + AMP + H(+) [RHEA:11412]

Pathway: tetrahydrofolate biosynthesis (cofactor biosynthesis) in Halorubrum saccharovorum DSM 1137.
